A KEGG organism pathway
Organism: Lysinibacillus canaveralius 3P01SB
Derived from the reference map by orthology, which does not show that the pathway is active here.
Only part of this genome's gene assignments is listed here.

Reactions
- N6-(1,2-Dicarboxyethyl)-AMP => Fumarate. N6-(1,2-Dicarboxyethyl)-AMP <=> Fumarate + AMP (R01083, EC 4.3.2.2). Catalysed by adenylosuccinate lyase: purB (AA0Y26_20070).

This pathway is Alanine, aspartate and glutamate metabolism - Lysinibacillus canaveralius 3P01SB.
KEGG pathway lcan00250
Class: Metabolism > Amino acid metabolism
